A KEGG organism pathway
Organism: Nitrosococcus wardiae (Prokaryotes > Bacteria > other Gammaproteobacteria > Nitrosococcus)
Genes are placed on KEGG's reference pathway by orthology. The organism may not use every step.

[Reaction sequence 1]
1) L-Serine <=> O-Acetyl-L-serine. L-Serine + Acetyl-CoA <=> O-Acetyl-L-serine + CoA (R00586, EC 2.3.1.30). Catalysed by serine O-acetyltransferase: cysE (E3U44_13045).
2) O-Acetyl-L-serine + Hydrogen sulfide => L-Cysteine. O-Acetyl-L-serine + Hydrogen sulfide <=> L-Cysteine + Acetate (R00897, EC 2.5.1.47). Catalysed by cysteine synthase: E3U44_06790.

[Reaction sequence 2 (genes listed for only part of it)]
1) L-Methionine => S-Adenosyl-L-methionine. Orthophosphate + Diphosphate + S-Adenosyl-L-methionine <=> ATP + L-Methionine + H2O (R00177, EC 2.5.1.6). Catalysed by S-adenosylmethionine synthetase: E3U44_01585, E3U44_16290.
2) S-Adenosyl-L-methionine => S-Adenosylmethioninamine. S-Adenosyl-L-methionine + H+ <=> S-Adenosylmethioninamine + CO2 (R00178, EC 4.1.1.50). Catalysed by S-adenosylmethionine decarboxylase: speD (E3U44_18890).
3) S-Adenosylmethioninamine => 5'-Methylthioadenosine. S-Adenosylmethioninamine + Putrescine <=> 5'-Methylthioadenosine + Spermidine (R01920, EC 2.5.1.16). Catalysed by spermidine synthase: speE (E3U44_07355).
4) 5'-Methylthioadenosine => 5-Methylthio-D-ribose. 5'-Methylthioadenosine + H2O <=> Adenine + 5-Methylthio-D-ribose (R01401, EC 3.2.2.9). Catalysed by adenosylhomocysteine nucleosidase: E3U44_16815.
5) 5-Methylthio-D-ribose => S-Methyl-5-thio-D-ribose 1-phosphate. Reaction R04143. No gene is listed for this step.
* Alternative to steps 4-5: 5'-Methylthioadenosine => S-Methyl-5-thio-D-ribose 1-phosphate. 5'-Methylthioadenosine + Orthophosphate <=> Adenine + S-Methyl-5-thio-D-ribose 1-phosphate (R01402, EC 2.4.2.28). Catalysed by purine-nucleoside/S-methyl-5'-thioadenosine phosphorylase / adenosine deaminase: pgeF (E3U44_07395).
6) S-Methyl-5-thio-D-ribose 1-phosphate <=> S-Methyl-5-thio-D-ribulose 1-phosphate (R04420, EC 5.3.1.23). Catalysed by methylthioribose-1-phosphate isomerase: mtnA (E3U44_09320).
7) S-Methyl-5-thio-D-ribulose 1-phosphate => 2,3-Diketo-5-methylthiopentyl-1-phosphate. S-Methyl-5-thio-D-ribulose 1-phosphate <=> 2,3-Diketo-5-methylthiopentyl-1-phosphate + H2O (R07392, EC 4.2.1.109). Catalysed by methylthioribulose-1-phosphate dehydratase: E3U44_00595.
8) 2,3-Diketo-5-methylthiopentyl-1-phosphate => 2-Hydroxy-3-keto-5-methylthiopentenyl-1-phosphate. Reaction R07393. No gene is listed for this step.
9) 2-Hydroxy-3-keto-5-methylthiopentenyl-1-phosphate => 1,2-Dihydroxy-5-(methylthio)pent-1-en-3-one. Reaction R07394. No gene is listed for this step.
* Alternative to steps 8-9: 2,3-Diketo-5-methylthiopentyl-1-phosphate => 1,2-Dihydroxy-5-(methylthio)pent-1-en-3-one. 2,3-Diketo-5-methylthiopentyl-1-phosphate + H2O <=> 1,2-Dihydroxy-5-(methylthio)pent-1-en-3-one + Orthophosphate (R07395, EC 3.1.3.77). Catalysed by enolase-phosphatase E1: mtnC (E3U44_00585).
10) 1,2-Dihydroxy-5-(methylthio)pent-1-en-3-one => 4-Methylthio-2-oxobutanoic acid. 1,2-Dihydroxy-5-(methylthio)pent-1-en-3-one + Oxygen <=> 4-Methylthio-2-oxobutanoic acid + Formate (R07364, EC 1.13.11.54). Catalysed by 1,2-dihydroxy-3-keto-5-methylthiopentene dioxygenase: E3U44_00590.
11) 4-Methylthio-2-oxobutanoic acid => L-Methionine. Reaction R07396 or R12507. No gene is listed for this step.

[Reaction sequence 3 (genes listed for only part of it)]
1) L-Aspartate => 4-Phospho-L-aspartate. ATP + L-Aspartate <=> ADP + 4-Phospho-L-aspartate (R00480, EC 2.7.2.4). Catalysed by aspartate kinase: E3U44_13825, E3U44_17580.
2) 4-Phospho-L-aspartate => L-Aspartate 4-semialdehyde. L-Aspartate 4-semialdehyde + Orthophosphate + NADP+ <=> 4-Phospho-L-aspartate + NADPH + H+ (R02291, EC 1.2.1.11). Catalysed by aspartate-semialdehyde dehydrogenase: E3U44_13880.
3) L-Aspartate 4-semialdehyde <=> L-Homoserine. L-Homoserine + NAD+ <=> L-Aspartate 4-semialdehyde + NADH + H+ (R01773, EC 1.1.1.3). Catalysed by homoserine dehydrogenase: E3U44_00670. Alternatively: L-Homoserine + NADP+ <=> L-Aspartate 4-semialdehyde + NADPH + H+ (R01775, EC 1.1.1.3). Catalysed by homoserine dehydrogenase: E3U44_00670.
4) L-Homoserine <=> O-Succinyl-L-homoserine. Succinyl-CoA + L-Homoserine <=> CoA + O-Succinyl-L-homoserine (R01777, EC 2.3.1.46). Catalysed by homoserine O-succinyltransferase/O-acetyltransferase: E3U44_15795.
5) O-Succinyl-L-homoserine => L-Cystathionine. Reaction R03260. No gene is listed for this step.
6) From the product of step 3: L-Homoserine => O-Phospho-L-homoserine. Reaction R01771. No gene is listed for this step.
7) O-Phospho-L-homoserine => L-Cystathionine. Reaction R13363. No gene is listed for this step.
8) L-Cystathionine => L-Homocysteine. Reaction R01286. No gene is listed for this step.
9) L-Homocysteine => L-Methionine. 5-Methyltetrahydrofolate + L-Homocysteine <=> Tetrahydrofolate + L-Methionine (R00946, EC 2.1.1.13). Catalysed by 5-methyltetrahydrofolate--homocysteine methyltransferase: metH (E3U44_09905). Alternatively: 5-Methyltetrahydropteroyltri-L-glutamate + L-Homocysteine <=> Tetrahydropteroyltri-L-glutamate + L-Methionine (R04405, EC 2.1.1.14). Catalysed by 5-methyltetrahydropteroyltriglutamate--homocysteine methyltransferase: metE (E3U44_17080).

[Reaction sequence 4 (genes listed for only part of it)]
1) L-Methionine => S-Adenosyl-L-methionine. Reaction R00177 (E3U44_01585, E3U44_16290), as in step 1 of reaction sequence 2.
2) S-Adenosyl-L-methionine => S-Adenosyl-L-homocysteine. S-Adenosyl-L-methionine + DNA cytosine <=> S-Adenosyl-L-homocysteine + 5-Methylcytosine in DNA (R04858, EC 2.1.1.37). Catalysed by DNA (cytosine-5)-methyltransferase 1: E3U44_10715.
3) S-Adenosyl-L-homocysteine => L-Homocysteine. S-Adenosyl-L-homocysteine + H2O <=> Adenosine + L-Homocysteine (R00192, EC 3.13.2.1). Catalysed by adenosylhomocysteinase: E3U44_01590.
4) L-Serine + L-Homocysteine => L-Cystathionine. Reaction R01290. No gene is listed for this step.

[Further reactions]
* S-Adenosyl-L-homocysteine => S-Ribosyl-L-homocysteine. S-Adenosyl-L-homocysteine + H2O <=> S-Ribosyl-L-homocysteine + Adenine (R00194, EC 3.2.2.9). Catalysed by adenosylhomocysteine nucleosidase: E3U44_16815.
* L-Methionine => Methanethiol. L-Methionine + H2O <=> Methanethiol + Ammonia + 2-Oxobutanoate (R00654, EC 4.4.1.11). Catalysed by methionine-gamma-lyase: E3U44_10465.
* 5'-Methylthioadenosine => 5'-S-Methyl-5'-thioinosine. 5'-Methylthioadenosine + H2O <=> 5'-S-Methyl-5'-thioinosine + Ammonia (R09660, EC 3.5.4.31). Catalysed by 5-methylthioadenosine/S-adenosylhomocysteine deaminase: E3U44_09310.
* 5'-S-Methyl-5'-thioinosine => S-Methyl-5-thio-D-ribose 1-phosphate. 5'-S-Methyl-5'-thioinosine + Orthophosphate <=> Hypoxanthine + S-Methyl-5-thio-D-ribose 1-phosphate (R09668, EC 2.4.2.44). Catalysed by 5'-methylthioinosine phosphorylase: E3U44_11495.
* 1,2-Dihydroxy-5-(methylthio)pent-1-en-3-one => 3-(Methylthio)propanoate. 1,2-Dihydroxy-5-(methylthio)pent-1-en-3-one + Oxygen <=> 3-(Methylthio)propanoate + Formate + CO (R07363, EC 1.13.11.53). Catalysed by 1,2-dihydroxy-3-keto-5-methylthiopentene dioxygenase: E3U44_00590.
* S-Inosyl-L-homocysteine => S-Adenosyl-L-homocysteine. S-Adenosyl-L-homocysteine + H2O <=> S-Inosyl-L-homocysteine + Ammonia (R00193, EC 3.5.4.28). Catalysed by 5-methylthioadenosine/S-adenosylhomocysteine deaminase: E3U44_09310.
* L-Homoserine => O-Acetyl-L-homoserine. Acetyl-CoA + L-Homoserine <=> CoA + O-Acetyl-L-homoserine (R01776, EC 2.3.1.31). Catalysed by homoserine O-succinyltransferase/O-acetyltransferase: E3U44_15795.
* 2-Oxobutanoate <=> (S)-2-Aminobutanoate. (S)-2-Aminobutanoate + 2-Oxoglutarate <=> 2-Oxobutanoate + L-Glutamate (R10991, EC 2.6.1.42). Catalysed by branched-chain amino acid aminotransferase: E3U44_05260.
* (S)-2-Aminobutanoate => gamma-L-Glutamyl-L-2-aminobutyrate. ATP + L-Glutamate + (S)-2-Aminobutanoate <=> ADP + Orthophosphate + gamma-L-Glutamyl-L-2-aminobutyrate (R10993, EC 6.3.2.2). Catalysed by glutamate---cysteine ligase: E3U44_14085.
* gamma-L-Glutamyl-L-2-aminobutyrate => Ophthalmate. ATP + gamma-L-Glutamyl-L-2-aminobutyrate + Glycine <=> ADP + Orthophosphate + Ophthalmate (R10994, EC 6.3.2.3). Catalysed by glutathione synthase: gshB (E3U44_05585).
* O-Succinyl-L-homoserine => L-Homocysteine. O-Succinyl-L-homoserine + Hydrogen sulfide <=> L-Homocysteine + Succinate (R01288, EC 2.5.1.-). Catalysed by O-succinylhomoserine sulfhydrylase: E3U44_14250.
* 3-Sulfino-L-alanine => 3-Sulfinylpyruvate. 3-Sulfino-L-alanine + 2-Oxoglutarate <=> 3-Sulfinylpyruvate + L-Glutamate (R02619, EC 2.6.1.1). Catalysed by aspartate aminotransferase: E3U44_14325.
* Mercaptopyruvate => Pyruvate. Mercaptopyruvate + Thioredoxin <=> Hydrogen sulfide + Pyruvate + Thioredoxin disulfide (R03105, EC 2.8.1.2). Catalysed by thiosulfate/3-mercaptopyruvate sulfurtransferase: E3U44_03275, E3U44_10380.
* L-Cysteine <=> Mercaptopyruvate. L-Cysteine + 2-Oxoglutarate <=> Mercaptopyruvate + Glutamate (R00896, EC 2.6.1.1). Catalysed by aspartate aminotransferase: E3U44_14325.
* L-Cysteate <=> 3-Sulfopyruvate. L-Cysteate + 2-Oxoglutarate <=> 3-Sulfopyruvate + L-Glutamate (R02433, EC 2.6.1.1). Catalysed by aspartate aminotransferase: E3U44_14325.
* O-Phospho-L-serine <=> 3-Phosphonooxypyruvate. O-Phospho-L-serine + 2-Oxoglutarate <=> 3-Phosphonooxypyruvate + L-Glutamate (R04173, EC 2.6.1.52). Catalysed by phosphoserine aminotransferase: serC (E3U44_10275).
* 3-Phosphonooxypyruvate <=> 3-Phospho-D-glycerate. 3-Phospho-D-glycerate + NAD+ <=> 3-Phosphonooxypyruvate + NADH + H+ (R01513, EC 1.1.1.95). Catalysed by D-3-phosphoglycerate dehydrogenase / 2-oxoglutarate reductase: E3U44_10280.
* O-Phospho-L-serine => L-Cysteine. O-Phospho-L-serine + Hydrogen sulfide <=> L-Cysteine + Orthophosphate (R07274, EC 2.5.1.47). Catalysed by cysteine synthase: E3U44_06790.
* O-Acetyl-L-serine => S-Sulfo-L-cysteine. O-Acetyl-L-serine + Thiosulfate <=> S-Sulfo-L-cysteine + Acetate (R03132, EC 2.5.1.144). Catalysed by S-sulfo-L-cysteine synthase (O-acetyl-L-serine-dependent): cysM (E3U44_09450).
* (2R)-3-Sulfolactate <=> 3-Sulfopyruvate. (2R)-3-Sulfolactate + NAD+ <=> 3-Sulfopyruvate + NADH + H+ (R07136, EC 1.1.1.37). Catalysed by malate dehydrogenase: mdh (E3U44_06050).

This pathway is Cysteine and methionine metabolism - Nitrosococcus wardiae.
KEGG pathway nwr00270
Class: Metabolism > Amino acid metabolism

[Modules complete in this genome]
* Cysteine biosynthesis, serine => cysteine (M00021)
